Hydrolases: acting on ether bonds (EC 3.3) in the metabolic network seed_Opt171101_1 of Streptococcus pneumoniae (strain ATCC BAA-255 / R6)

- Isochorismate pyruvate-hydrolase (rxn02177): isochorismate + H2O => (2S,3S)-2,3-dihydroxy-2,3-dihydrobenzoate + pyruvate [cytoplasm]. Genes: peg.1588. EC 3.3.2.1
